RNA biosynthesis > RNA polymerase I-dependent transcription > transcription initiation factor (CCG/MEE12)
Glycine max, MapMan bin assignment (MapMan store resource 533)

Identifier: 15.2.3
Parent bin: RNA biosynthesis > RNA polymerase I-dependent transcription

Genes assigned to this bin (2):
- glyma.12g037600
- LOC100789168 (TATA box-binding protein-associated factor RNA polymerase I subunit B)
